Cytoskeleton organisation > microfilament network > actin organisation
Setaria italica, MapMan bin assignment (PLAZA 5.0)

Identifier: 20.2.3
Parent bin: Cytoskeleton organisation > microfilament network
Child terms with annotated genes: Cytoskeleton organisation > microfilament network > actin organisation > regulator protein (SCAB) (3); Cytoskeleton organisation > microfilament network > actin organisation > regulator protein (CAP1) (2); Cytoskeleton organisation > microfilament network > actin organisation > regulator protein (WALLIN) (4)

Cytoskeleton organisation > microfilament network > actin organisation > regulator protein (SCAB) (3):
- Seita.2G410300
- Seita.5G352800
- Seita.9G394600

Cytoskeleton organisation > microfilament network > actin organisation > regulator protein (CAP1) (2):
Seita.6G167800 Seita.9G112300

Cytoskeleton organisation > microfilament network > actin organisation > regulator protein (WALLIN) (4):
- Seita.7G282300
- Seita.J027600
- Seita.8G065500
- Seita.7G281800
